Phenylalanine metabolism in Ihubacter massiliensis
Subsystem of 1852367.3 (emmamglass/ProbioticsAndWomensHealth), a genome-scale metabolic model of Ihubacter massiliensis. It holds 17 reactions and 52 genes.
The model file names no subsystems; reactions are grouped by the subsystem or pathway that their identifiers have in BiGG, VMH, KEGG or MetaCyc, so a group may be only a fragment of its pathway.
Identifiers like msa:Mycsm_03302 are KEGG genes, often of other species, which seem to stand in for this genome's matching genes.

1. trans-Cinnamate,NADH:oxygen oxidoreductase (2,3-hydroxylating), EC 1.14.12.19
   (E)-Cinnamate + NADH + O2 + H+ => cis-3-(3-Carboxyethenyl)-3,5-cyclohexadiene-1,2-diol + NAD  (cytosol)
   Genes: msa:Mycsm_03302

2. 2-phenylacetamide amidohydrolase, EC 3.5.1.4
   2-Phenylacetamide + H2O + H+ <=> PACT + NH3  (cytosol)
   Genes: vei:Veis_0353 or baco:OXB_1528 or lagg:B0E33_10030 or ele:Elen_2928

3. Phenylacetate-Coa Ligase, EC 6.2.1.30
   ATP + CoA + PACT => Phenylacetyl-CoA + PPi + AMP + 2 H+  (cytosol)
   Genes: dalk:DSCA_28400 or dba:Dbac_1405 or emt:CPZ25_014685 or mmad:MMJJ_02620 or cmiu:B1H56_03290 or dwd:DSCW_47150 or dfg:B0537_02770

4. R09840, EC 3.1.2.-
   H2O + Phenylacetyl-CoA => 2-phenylacetate + CoA + H+  (cytosol)
   Genes: amij:EQM06_06745 or htu:Htur_4159 or erb:A4V01_18175

5. Phenylpropanoate:NAD+ delta2-oxidoreductase, EC 1.3.1.31
   NADH + H+ + (E)-Cinnamate <=> Phenylpropanoate + NAD  (cytosol)
   Genes: tep:TepRe1_1963 or tep:TepRe1_1798 or acel:acsn021_18220 or ciu:G4D55_07075 or mta:Moth_2056 or hals:D7D81_07875 or awo:Awo_c31510 or mas:Mahau_0110 or gsn:YC6258_02236 or bpb:bpr_I1763

6. 3-phenylpropanoate,NADH:oxygen oxidoreductase (2,3-hydroxylating), EC 1.14.12.19
   Phenylpropanoate + NADH + O2 + H+ => cis-3-(3-carboxyethyl)-3,5-cyclohexadiene-1,2-diol + NAD  (cytosol)
   Genes: msa:Mycsm_03302

7. Phenylalanine Transaminase, EC 2.6.1.1, 2.6.1.5, 2.6.1.57
   Phenylpyruvate + L-Glutamate <=> L-Phenylalanine + 2-Oxoglutarate  (cytosol)
   Genes: amic:Ami3637_05245 or bhan:CGC63_00485 or euu:ADJ67_04400 or mdv:C5Q96_00430 or ova:OBV_41990 or blab:EYS05_08500 or dte:Dester_1115

8. 2-hydroxy-6-ketononotrienedioate hydrolase, EC 3.7.1.-, 3.7.1.14
   2-Hydroxy-6-ketononatrienedioate + H2O => Fumarate + Oxopent-4-enoate + H+  (cytosol)
   Genes: age:AA314_01990

9. 2-Hydroxy-6-Oxonona-2,4-Diene-1,9-Dioate Succinylhydrolase, EC 3.7.1.-, 3.7.1.14
   2-Hydroxy-6-oxonona-2,4-diene-1,9-dioate + H2O => Succinate + H+ + Oxopent-4-enoate  (cytosol)
   Genes: age:AA314_01990

10. 3-Hydroxyadipyl-Coa Dehydrogenase, EC 1.1.1.157, 1.1.1.35
   (3S)-3-Hydroxyadipyl-CoA + NAD <=> 3-Oxoadipyl-CoA + NADH + H+  (cytosol)
   Genes: sted:SPTER_32380 or dku:Desku_0333 or amic:Ami3637_06185 or pbj:VN24_22330 or amij:EQM06_05185

11. Succinyl-CoA:acetyl-CoA C-acyltransferase, EC 2.3.1.-, 2.3.1.16, 2.3.1.174
   Acetyl-CoA + Succinyl-CoA <=> 3-Oxoadipyl-CoA + CoA  (cytosol)
   Genes: cct:CC1_14970 or amij:EQM06_12630

12. N-Benzoylglycine amidohydrolase, EC 3.5.1.32
   Hippurate + H2O <=> Glycine + Benzoate  (cytosol)
   Genes: esz:FEM44_11540 or hfe:HFELIS_01060 or nen:NCHU2750_35540 or hhm:BN341_11590 or eah:FA04_22440 or nib:GU926_05075

13. 2,3-Dehydroadipyl-Coa Hydratase, EC 4.2.1.17
   (3S)-3-Hydroxyadipyl-CoA <=> 5-Carboxy-2-pentenoyl-CoA + H2O  (cytosol)
   Genes: dex:HWD60_13890 or gmc:GY4MC1_1489

14. 3-oxo-5,6-dehydrosuberyl-CoA thiolase, EC 2.3.1.16
   (5Z)-7-carboxy-3-oxohept-5-enoyl-CoA + CoA <=> Acetyl-CoA + 5-Carboxy-2-pentenoyl-CoA  (cytosol)
   Genes: ster:AOA14_14800

15. Acetaldehyde Dehydrogenase (Acetylating), EC 1.2.1.10
   NAD + CoA + Acetaldehyde <=> NADH + Acetyl-CoA + H+  (cytosol)
   Genes: abut:Ami103574_05705 or dsa:Desal_0467

16. 2-(1,2-Epoxy-1,2-Dihydrophenyl)Acetyl-Coa Isomerase, EC 5.3.3.18
   2-Oxepin-2(3H)-ylideneacetyl-CoA => 2-(1,2-Epoxy-1,2-dihydrophenyl)acetyl-CoA  (cytosol)
   Genes: ster:AOA14_14800

17. Caffeoyl-CoA O-methyltransferase, EC 2.1.1.104
   Caffeoyl-CoA + S-Adenosyl-L-methionine <=> Feruloyl-CoA + S-Adenosyl-homocysteine + H+  (cytosol)
   Genes: bce:BC4378